Phospholipid metabolism in Arachidicoccus rhizosphaerae

Class: Lipid metabolism. Proteins placed by automatic annotation (unreviewed entries).

Member: acyl phosphate:glycerol-3-phosphate acyltransferase (EC 2.3.1.275). Genes: plsY (SAMN05192529_105102, A0A1H3XFE5)
  an acyl phosphate + sn-glycerol 3-phosphate = a 1-acyl-sn-glycero-3-phosphate + phosphate [RHEA:34075]
Member: phosphate acyltransferase (EC 2.3.1.274). Genes: plsX (SAMN05192529_105112, A0A1H3XE58)
  a fatty acyl-[ACP] + phosphate = an acyl phosphate + holo-[ACP] [RHEA:42292]
